Path2Models BMID000000141434: N-Glycan biosynthesis
Organism: Sordaria macrospora (strain ATCC MYA-333 / DSM 997 / K(L3346) / K-hell)
20 reactions and 28 genes.
The model assigns no subsystems; reactions are grouped by the KEGG pathway of their KEGG reaction, so a group may be only a fragment of its pathway. Arrows are two-way because the pipeline did not curate directions.

- H2O + Dolichyl diphosphate <-> 2 H(+) + Dolichyl phosphate + phosphate in the intracellular. Dolichyl-diphosphate phosphohydrolase (EC 3.6.1.43), encoded by SMAC_02576.
- H(+) + GDP-alpha-D-mannose + Dolichyl phosphate <-> Dolichyl phosphate D-mannose + GDP(2-) in the intracellular. GDPmannose:dolichyl-phosphate O-beta-D-mannosyltransferase (EC 2.4.1.83), encoded by SMAC_03265 or SMAC_00153 or SMAC_08577.
- Dolichyl phosphate + MNXM9273 <-> Dolichyl phosphate D-mannose + MNXM9265 in the intracellular. MNXR36298_i (EC 2.4.1.260), encoded by SMAC_05174.
- Dolichyl phosphate + MNXM9265 <-> Dolichyl phosphate D-mannose + MNXM9262 in the intracellular. R06259_c (EC 2.4.1.259), encoded by SMAC_01154.
- Dolichyl phosphate + MNXM9262 <-> Dolichyl phosphate D-mannose + (alpha-D-Mannosyl)4-beta-D-mannosyl-diacetylchitobiosyldiphosphodolichol in the intracellular. R06258_c (EC 2.4.1.258), encoded by SMAC_04688.
- Dolichyl phosphate D-mannose + MNXM9273 <-> (alpha-D-Mannosyl)8-beta-D-mannosyl-diacetylchitobiosyldiphosphodolichol + Dolichyl phosphate in the intracellular. R06261_c (EC 2.4.1.261), encoded by SMAC_01154.
- UDP + Dolichyl beta-D-glucosyl phosphate <-> UDP-D-glucose(2-) + Dolichyl phosphate in the intracellular. UDPglucose:dolichyl-phosphate beta-D-glucosyltransferase (EC 2.4.1.117), encoded by SMAC_00968.
- Dolichyl phosphate + MNXM9308 <-> Dolichyl beta-D-glucosyl phosphate + MNXM9258 in the intracellular. R06264_c (EC 2.4.1.-, 2.4.1.256), encoded by SMAC_03022.
- Dolichyl phosphate + MNXM9258 <-> Dolichyl beta-D-glucosyl phosphate + MNXM9336 in the intracellular. R06263_c (EC 2.4.1.265), encoded by SMAC_02262.
- H2O + Dolichyl beta-D-glucosyl phosphate <-> H(+) + D-glucopyranose + Dolichyl phosphate in the intracellular. Dolichyl-beta-D-glucosyl-phosphate dolichylphosphohydrolase (EC 3.1.4.48), encoded by SMAC_00968.
- H2O + MNXM9298 <-> D-glucopyranose + MNXM9295 in the intracellular. MNXR16404_i (EC 3.2.1.84), encoded by SMAC_04391.
- H2O + MNXM9295 <-> D-glucopyranose + MNXM6479 in the intracellular. MNXR16405_i (EC 3.2.1.84), encoded by SMAC_04391.
- 4 H2O + MNXM6479 <-> 4 D-mannopyranose + MNXM9328 in the intracellular. R05982_c (EC 3.2.1.113), encoded by SMAC_02735 or SMAC_03674 or SMAC_03884 or SMAC_04842 or SMAC_07614.
- H2O + MNXM9288 <-> D-glucopyranose + MNXM9298 in the intracellular. MNXR16403_i (EC 3.2.1.106), encoded by SMAC_02532.
- GDP-alpha-D-mannose + MNXM9326 <-> GDP(2-) + (alpha-D-Mannosyl)4-beta-D-mannosyl-diacetylchitobiosyldiphosphodolichol in the intracellular. glycosyl transferase family 1 protein (EC 2.4.1.131), encoded by SMAC_06770.
- GDP(2-) + beta-D-Mannosyldiacetylchitobiosyldiphosphodolichol <-> N,N'-Diacetylchitobiosyldiphosphodolichol + GDP-alpha-D-mannose in the intracellular. GDPmannose:chitobiosyldiphosphodolichol beta-D-mannosyltransferase (EC 2.4.1.142), encoded by SMAC_00796.
- H(+) + UDP + N,N'-Diacetylchitobiosyldiphosphodolichol <-> UDP-N-acetyl-alpha-D-glucosamine(2-) + N-Acetyl-D-glucosaminyldiphosphodolichol in the intracellular. UDP-N-acetyl-D-glucosamine:N-acetyl-D-glucosaminyl diphosphodolichol N-acetyl-D-glucosaminyltransferase (EC 2.4.1.141), encoded by SMAC_04089 or SMAC_06348.
- MNXM4136 + UDP-N-acetyl-alpha-D-glucosamine(2-) <-> MNXM13387 + UDP in the intracellular. MNXR59987_i (EC 2.4.1.144), encoded by SMAC_05190.
- GDP-alpha-D-mannose + MNXM9296 <-> GDP(2-) + MNXM9326 in the intracellular. GDP-mannose:glycolipid 1,2-alpha-D-mannosyltransferase (EC 2.4.1.131), encoded by SMAC_06770.
- Dolichyl diphosphate + MNXM9288 <-> Protein asparagine + MNXM9308 in the intracellular. R05976_c (EC 2.4.99.18), encoded by SMAC_04366 or SMAC_00392 or SMAC_01348 or SMAC_02943 or SMAC_05819 or SMAC_06173.

Genes: SMAC_04089, SMAC_06348, SMAC_03265, SMAC_00153, SMAC_08577, SMAC_05174, SMAC_01154, SMAC_04688, SMAC_02576, SMAC_05190, SMAC_02735, SMAC_03674, SMAC_03884, SMAC_04842, SMAC_07614, SMAC_04391, SMAC_02532, SMAC_06770, SMAC_04366, SMAC_00392, SMAC_01348, SMAC_02943, SMAC_05819, SMAC_06173, SMAC_00968, SMAC_00796, SMAC_03022, SMAC_02262